Alanine, aspartate and glutamate metabolism in Metamycoplasma arthritidis 158L3-1
Subsystem of KBase model GCF_000020065.1, a genome-scale metabolic model of Metamycoplasma arthritidis 158L3-1. It holds 5 reactions.
The model file names no subsystems; reactions are grouped by the subsystem or pathway that their identifiers have in BiGG, VMH, KEGG or MetaCyc, so a group may be only a fragment of its pathway.

1. L-Alanine:NAD+ oxidoreductase (deaminating), EC 1.4.1.1
   NADH + NH3 + Pyruvate + H+ → H2O + NAD + L-Alanine  (cytosol)

2. L-aspartate 4-carboxy-lyase (L-alanine-forming), EC 4.1.1.12
   CO2 + L-Alanine → L-Aspartate + H+  (cytosol)

3. L-Glutamate:NAD+ oxidoreductase (deaminating), EC 1.4.1.2, 1.4.1.3, 1.4.1.4
   NADH + NH3 + 2-Oxoglutarate + H+ → H2O + NAD + L-Glutamate  (cytosol)

4. (S)-1-pyrroline-5-carboxylate:NAD+ oxidoreductase, EC 1.5.1.12
   NADH + L-Glutamate + H+ → 2 H2O + NAD + 1-Pyrroline-5-carboxylate  (cytosol)

5. L-glutamine:D-fructose-6-phosphate isomerase (deaminating), EC 2.6.1.16
   L-Glutamine + D-fructose-6-phosphate → L-Glutamate + D-Glucosamine phosphate  (cytosol)